A KEGG organism pathway
Organism: Nostoc sphaeroides (Prokaryotes > Bacteria > Cyanobacteriota > Nostoc)
The steps and any description are KEGG's general ones. This genome's genes are matched to them by orthology.

Reaction sequence 1
1. L-Serine <=> O-Acetyl-L-serine. L-Serine + Acetyl-CoA <=> O-Acetyl-L-serine + CoA (R00586, EC 2.3.1.30). Catalysed by serine O-acetyltransferase: GXM_00593, GXM_00783, GXM_03566, GXM_00409.
2. O-Acetyl-L-serine + Hydrogen sulfide => L-Cysteine. O-Acetyl-L-serine + Hydrogen sulfide <=> L-Cysteine + Acetate (R00897, EC 2.5.1.47). Catalysed by cysteine synthase: GXM_02790, GXM_03568, GXM_02170, GXM_00921.

Reaction sequence 2 (genes listed for only part of it)
1. L-Aspartate => 4-Phospho-L-aspartate. ATP + L-Aspartate <=> ADP + 4-Phospho-L-aspartate (R00480, EC 2.7.2.4). Catalysed by aspartate kinase: GXM_00054.
2. 4-Phospho-L-aspartate => L-Aspartate 4-semialdehyde. L-Aspartate 4-semialdehyde + Orthophosphate + NADP+ <=> 4-Phospho-L-aspartate + NADPH + H+ (R02291, EC 1.2.1.11). Catalysed by aspartate-semialdehyde dehydrogenase: GXM_03498.
3. L-Aspartate 4-semialdehyde <=> L-Homoserine. L-Homoserine + NAD+ <=> L-Aspartate 4-semialdehyde + NADH + H+ (R01773, EC 1.1.1.3). Catalysed by homoserine dehydrogenase: GXM_04834. Alternatively: L-Homoserine + NADP+ <=> L-Aspartate 4-semialdehyde + NADPH + H+ (R01775, EC 1.1.1.3). Catalysed by homoserine dehydrogenase: GXM_04834.
4. L-Homoserine <=> O-Succinyl-L-homoserine. Reaction R01777. No gene is listed for this step.
5. O-Succinyl-L-homoserine => L-Cystathionine. Reaction R03260. No gene is listed for this step.
6. From the product of step 3: L-Homoserine => O-Phospho-L-homoserine. ATP + L-Homoserine <=> ADP + O-Phospho-L-homoserine (R01771, EC 2.7.1.39). Catalysed by homoserine kinase: GXM_06393.
7. O-Phospho-L-homoserine => L-Cystathionine. Reaction R13363. No gene is listed for this step.
8. L-Cystathionine => L-Homocysteine. Reaction R01286. No gene is listed for this step.
9. L-Homocysteine => L-Methionine. 5-Methyltetrahydrofolate + L-Homocysteine <=> Tetrahydrofolate + L-Methionine (R00946, EC 2.1.1.13). Catalysed by 5-methyltetrahydrofolate--homocysteine methyltransferase: GXM_05713.

Reaction sequence 3 (genes listed for only part of it)
1. L-Methionine => S-Adenosyl-L-methionine. Orthophosphate + Diphosphate + S-Adenosyl-L-methionine <=> ATP + L-Methionine + H2O (R00177, EC 2.5.1.6). Catalysed by S-adenosylmethionine synthetase: GXM_04838.
2. S-Adenosyl-L-methionine => S-Adenosyl-L-homocysteine. S-Adenosyl-L-methionine + DNA cytosine <=> S-Adenosyl-L-homocysteine + 5-Methylcytosine in DNA (R04858, EC 2.1.1.37). Catalysed by DNA (cytosine-5)-methyltransferase 1: GXM_01414, GXM_10398, GXM_09942, GXM_09163, GXM_04515, GXM_05276, GXM_07062, GXM_06356, GXM_02174, GXM_04678, GXM_05824, GXM_07244, GXM_08856, GXM_08696.
3. S-Adenosyl-L-homocysteine => L-Homocysteine. S-Adenosyl-L-homocysteine + H2O <=> Adenosine + L-Homocysteine (R00192, EC 3.13.2.1). Catalysed by adenosylhomocysteinase: GXM_06246.
4. L-Serine + L-Homocysteine => L-Cystathionine. Reaction R01290. No gene is listed for this step.

Further reactions
5'-Methylthioadenosine => S-Methyl-5-thio-D-ribose 1-phosphate. 5'-Methylthioadenosine + Orthophosphate <=> Adenine + S-Methyl-5-thio-D-ribose 1-phosphate (R01402, EC 2.4.2.28). Catalysed by 5'-methylthioadenosine phosphorylase: GXM_06919; purine-nucleoside/S-methyl-5'-thioadenosine phosphorylase / adenosine deaminase: GXM_04591.
S-Methyl-5-thio-D-ribose 1-phosphate <=> S-Methyl-5-thio-D-ribulose 1-phosphate (R04420, EC 5.3.1.23). Catalysed by methylthioribose-1-phosphate isomerase: GXM_05417.
S-Methyl-5-thio-D-ribulose 1-phosphate => 2,3-Diketo-5-methylthiopentyl-1-phosphate. S-Methyl-5-thio-D-ribulose 1-phosphate <=> 2,3-Diketo-5-methylthiopentyl-1-phosphate + H2O (R07392, EC 4.2.1.109). Catalysed by methylthioribulose-1-phosphate dehydratase: GXM_09634.
2-Hydroxy-3-keto-5-methylthiopentenyl-1-phosphate => 1,2-Dihydroxy-5-(methylthio)pent-1-en-3-one. 2-Hydroxy-3-keto-5-methylthiopentenyl-1-phosphate + H2O <=> 1,2-Dihydroxy-5-(methylthio)pent-1-en-3-one + Orthophosphate (R07394, EC 3.1.3.87). Catalysed by 2-hydroxy-3-keto-5-methylthiopentenyl-1-phosphate phosphatase: GXM_09633.
5'-Methylthioadenosine => 5'-S-Methyl-5'-thioinosine. 5'-Methylthioadenosine + H2O <=> 5'-S-Methyl-5'-thioinosine + Ammonia (R09660, EC 3.5.4.31). Catalysed by 5-methylthioadenosine/S-adenosylhomocysteine deaminase: GXM_06557.
L-Aspartate 4-semialdehyde => L-Homocysteine. Hydrogen sulfide + L-Aspartate 4-semialdehyde + 2 Reduced ferredoxin + 2 H+ <=> L-Homocysteine + H2O + 2 Oxidized ferredoxin (R12505, EC 2.8.1.16). Catalysed by L-aspartate semialdehyde sulfurtransferase: GXM_04842; L-aspartate semialdehyde sulfurtransferase ferredoxin: GXM_05905, GXM_03563.
S-Inosyl-L-homocysteine => S-Adenosyl-L-homocysteine. S-Adenosyl-L-homocysteine + H2O <=> S-Inosyl-L-homocysteine + Ammonia (R00193, EC 3.5.4.28). Catalysed by 5-methylthioadenosine/S-adenosylhomocysteine deaminase: GXM_06557.
gamma-L-Glutamyl-L-2-aminobutyrate => Ophthalmate. ATP + gamma-L-Glutamyl-L-2-aminobutyrate + Glycine <=> ADP + Orthophosphate + Ophthalmate (R10994, EC 6.3.2.3). Catalysed by glutathione synthase: GXM_04367.
3-Sulfino-L-alanine => 3-Sulfinylpyruvate. 3-Sulfino-L-alanine + 2-Oxoglutarate <=> 3-Sulfinylpyruvate + L-Glutamate (R02619, EC 2.6.1.1). Catalysed by aspartate aminotransferase: GXM_01824.
Mercaptopyruvate => 3-Mercaptolactate. 3-Mercaptolactate + NAD+ <=> Mercaptopyruvate + NADH + H+ (R03104, EC 1.1.1.27). Catalysed by L-lactate dehydrogenase: GXM_08481, GXM_08548.
Mercaptopyruvate => Pyruvate. Mercaptopyruvate + Thioredoxin <=> Hydrogen sulfide + Pyruvate + Thioredoxin disulfide (R03105, EC 2.8.1.2). Catalysed by thiosulfate/3-mercaptopyruvate sulfurtransferase: GXM_03477.
L-Cysteine <=> Mercaptopyruvate. L-Cysteine + 2-Oxoglutarate <=> Mercaptopyruvate + Glutamate (R00896, EC 2.6.1.1). Catalysed by aspartate aminotransferase: GXM_01824.
L-Cysteate <=> 3-Sulfopyruvate. L-Cysteate + 2-Oxoglutarate <=> 3-Sulfopyruvate + L-Glutamate (R02433, EC 2.6.1.1). Catalysed by aspartate aminotransferase: GXM_01824.
3-Phosphonooxypyruvate <=> 3-Phospho-D-glycerate. 3-Phospho-D-glycerate + NAD+ <=> 3-Phosphonooxypyruvate + NADH + H+ (R01513, EC 1.1.1.95). Catalysed by D-3-phosphoglycerate dehydrogenase / 2-oxoglutarate reductase: GXM_02488.
O-Phospho-L-serine => L-Cysteine. O-Phospho-L-serine + Hydrogen sulfide <=> L-Cysteine + Orthophosphate (R07274, EC 2.5.1.47). Catalysed by cysteine synthase: GXM_02790, GXM_03568, GXM_02170, GXM_00921.
1-Aminocyclopropane-1-carboxylate => 2-Oxobutanoate. 1-Aminocyclopropane-1-carboxylate + H2O <=> 2-Oxobutanoate + Ammonia (R00997, EC 3.5.99.7). Catalysed by 1-aminocyclopropane-1-carboxylate deaminase: GXM_00319.
(2R)-3-Sulfolactate <=> 3-Sulfopyruvate. (2R)-3-Sulfolactate + NAD+ <=> 3-Sulfopyruvate + NADH + H+ (R07136, EC 1.1.1.37). Catalysed by malate dehydrogenase: GXM_03135.

Compounds on the reference map, across all species
S-Adenosyl-L-methionine; S-Adenosyl-L-homocysteine; Pyruvate; L-Alanine; L-Aspartate; Glutathione; Sulfate; L-Serine; L-Methionine; Sulfite; L-Cysteine; 2-Oxobutanoate; L-Homocysteine; 5'-Methylthioadenosine; 3-Phospho-D-glycerate; L-Homoserine; Hydrogen sulfide; Methanethiol; L-Aspartate 4-semialdehyde; L-Cystine; L-Cysteate; 3-Sulfino-L-alanine; D-Cysteine; Mercaptopyruvate; O-Acetyl-L-serine; O-Phospho-L-serine; O-Acetyl-L-homoserine; O-Phospho-L-homoserine; O-Succinyl-L-homoserine; S-Adenosylmethioninamine; 4-Methylthio-2-oxobutanoic acid; 1-Aminocyclopropane-1-carboxylate; L-Homocystine; Thiocysteine; Dehydroalanine; L-Cystathionine; (S)-2-Aminobutanoate; L-Methionine S-oxide; 4-Phospho-L-aspartate; 5-Methylthio-D-ribose; N-Formylmethionine; 3-Phosphonooxypyruvate; S-Inosyl-L-homocysteine; S-Ribosyl-L-homocysteine; S-Methyl-5-thio-D-ribose 1-phosphate; S-Methyl-5-thio-D-ribulose 1-phosphate; Nicotianamine; Aminoacyl-L-methionine; S-Glutathionyl-L-cysteine; 3-Sulfinylpyruvate; 3-Sulfopyruvate; 3-Mercaptolactate; S-Sulfo-L-cysteine; Ethylene; 3-(Methylthio)propanoate; Sulfur dioxide; 1-Deoxy-D-xylulose 5-phosphate; HSO3-; (S)-3-Sulfolactate; (2R)-3-Sulfolactate; 1,2-Dihydroxy-5-(methylthio)pent-1-en-3-one; 2,3-Diketo-5-methylthiopentyl-1-phosphate; 2-Hydroxy-3-keto-5-methylthiopentenyl-1-phosphate; N-Acyl-L-homoserine lactone; 5'-S-Methyl-5'-thioinosine; gamma-L-Glutamyl-L-2-aminobutyrate; Ophthalmate; S-Methyl-1-thio-D-xylulose 5-phosphate

This pathway is Cysteine and methionine metabolism - Nostoc sphaeroides.
KEGG pathway nsh00270
Class: Metabolism > Amino acid metabolism

Cysteine and methionine are sulfur-containing amino acids. Cysteine is synthesized from serine through different pathways in different organism groups. In bacteria and plants, cysteine is converted from serine (via acetylserine) by transfer of hydrogen sulfide. In animals, methionine-derived homocysteine is used as sulfur source and its condensation product with serine (cystathionine) is converted to cysteine. Cysteine is metabolized to pyruvate in multiple routes. Methionine is an essential amino acid, which animals cannot synthesize. In bacteria and plants, methionine is synthesized from aspartate. S-Adenosylmethionine (SAM), synthesized from methionine and ATP, is a methyl group donor in many important transfer reactions including DNA methylation for regulation of gene expression. SAM may also be used to regenerate methionine in the methionine salvage pathway.

Modules complete in this genome
Cysteine biosynthesis, serine => cysteine (M00021)

Related pathways
Glycolysis / Gluconeogenesis; Alanine, aspartate and glutamate metabolism; Glycine, serine and threonine metabolism; Valine, leucine and isoleucine biosynthesis; Taurine and hypotaurine metabolism; Glutathione metabolism; Pyruvate metabolism; Propanoate metabolism; Pantothenate and CoA biosynthesis; Terpenoid backbone biosynthesis; Sulfur metabolism
